Pathway: Aminobenzoate degradation - Oceaniradius stylonematis
KEGG pathway ost00627
Organism: Oceaniradius stylonematis (Prokaryotes > Bacteria > Alphaproteobacteria > Oceaniradius)
The steps and any description are KEGG's general ones. This genome's genes are matched to them by orthology.
Class: Metabolism > Xenobiotics biodegradation and metabolism

## Reactions
* Anthranilate => Anthraniloyl-CoA. ATP + Anthranilate + CoA <=> AMP + Diphosphate + Anthraniloyl-CoA (R00982, EC 6.2.1.32). Catalysed by 2-aminobenzoate-CoA ligase: ABWH87_13130.
* Anthraniloyl-CoA => 2-Amino-5-oxocyclohex-1-enecarbonyl-CoA. Anthraniloyl-CoA + Oxygen + 2 NADH + 2 H+ <=> 2-Amino-5-oxocyclohex-1-enecarbonyl-CoA + H2O + 2 NAD+ (R03998, EC 1.14.13.40). Catalysed by anthraniloyl-CoA monooxygenase: ABWH87_13160.
* Anthraniloyl-CoA => 2-Amino-5-oxocyclohex-1-enecarbonyl-CoA. Anthraniloyl-CoA + Oxygen + 2 NADPH + 2 H+ <=> 2-Amino-5-oxocyclohex-1-enecarbonyl-CoA + H2O + 2 NADP+ (R03999, EC 1.14.13.40). Catalysed by anthraniloyl-CoA monooxygenase: ABWH87_13160.
* 4-Hydroxybenzoate => 4-Hydroxybenzoyl-CoA. ATP + 4-Hydroxybenzoate + CoA <=> AMP + Diphosphate + 4-Hydroxybenzoyl-CoA (R01300, EC 6.2.1.27). Catalysed by 4-hydroxybenzoate-CoA ligase: ABWH87_10290.
* Benzoate => Benzoyl-CoA. ATP + Benzoate + CoA <=> AMP + Diphosphate + Benzoyl-CoA (R01422, EC 6.2.1.25). Catalysed by 4-hydroxybenzoate-CoA ligase: ABWH87_10290.
* (S)-4-Hydroxymandelate => 4-Hydroxyphenylglyoxylate. (S)-4-Hydroxymandelate + Acceptor <=> 4-Hydroxyphenylglyoxylate + Reduced acceptor (R04160, EC 1.1.99.31). Catalysed by (S)-mandelate dehydrogenase: ABWH87_14895.
* (S)-Mandelate => alpha-Oxo-benzeneacetic acid. (S)-Mandelate + FMN <=> alpha-Oxo-benzeneacetic acid + Reduced FMN (R07664, EC 1.1.99.31). Catalysed by (S)-mandelate dehydrogenase: ABWH87_14895.
* Crotonoyl-CoA => (S)-3-Hydroxybutanoyl-CoA. (S)-3-Hydroxybutanoyl-CoA <=> Crotonoyl-CoA + H2O (R03026, EC 4.2.1.17). Catalysed by enoyl-CoA hydratase: ABWH87_02290.
